L-serine biosynthesis in Cysteiniphilum litorale

Class: Amino-acid biosynthesis. Proteins placed by automatic annotation (unreviewed entries).

Sub-pathway: L-serine from 3-phospho-D-glycerate
Step 1 of 3: phosphoglycerate dehydrogenase (EC 1.1.1.95); 2-oxoglutarate reductase (EC 1.1.1.399). Genes: serA (GCM10010995_17190, A0A8J3E9C7)
  (2R)-3-phosphoglycerate + NAD(+) = 3-phosphooxypyruvate + NADH + H(+) [RHEA:12641]
  (R)-2-hydroxyglutarate + NAD(+) = 2-oxoglutarate + NADH + H(+) [RHEA:49612]
Step 2 of 3: phosphoserine transaminase (EC 2.6.1.52). Genes: serC (GCM10010995_14800, A0A8J3E8G5)
  O-phospho-L-serine + 2-oxoglutarate = 3-phosphooxypyruvate + L-glutamate [RHEA:14329]
  4-(phosphooxy)-L-threonine + 2-oxoglutarate = (R)-3-hydroxy-2-oxo-4-phosphooxybutanoate + L-glutamate [RHEA:16573]
